MapMan bin: DNA damage response > homologous recombination repair (HR) > Smc5-Smc6 complex > NSE1-NSE3-NSE4 subcomplex > ubiquitin ligase component NSE1
Species: Solanum tuberosum
Database: MapMan bin assignment (PLAZA 5.0)
Identifier: 14.3.6.2.2
Parent bin: DNA damage response > homologous recombination repair (HR) > Smc5-Smc6 complex > NSE1-NSE3-NSE4 subcomplex

Genes assigned to this bin (1):
- LOC102585398 (non-structural maintenance of chromosomes element 1 homolog)
